Organism: Actinobaculum massiliense ACS-171-V-Col2. Proteins placed by automatic annotation (unreviewed entries).

Other members. Genes: lspA (HMPREF9233_00131, K9EHB0)

Pathway: lipoprotein biosynthesis (signal peptide cleavage) (protein modification) in Actinobaculum massiliense ACS-171-V-Col2.
